One subsystem of Gut microbiome atlas model msp_1239, a genome-scale metabolic model of unclassified Christensenellaceae-Catabacteriaceae (metagenomic species pangenome msp_1239): 14 reactions.
The model file names no subsystems; reactions are grouped by the subsystem or pathway that their identifiers have in BiGG, VMH, KEGG or MetaCyc, so a group may be only a fragment of its pathway.

- NADH + CO2 + 2-Oxobutyrate <=> NAD + D-erythro-3-Methylmalate in the cytosol. rxn00735 (EC 1.1.1.85), no gene assigned.
- H2O + Citraconate <=> D-erythro-3-Methylmalate in the cytosol. rxn02751, no gene assigned.
- Pyruvate + L-Valine <=> L-Alanine + 3-Methyl-2-oxobutanoate in the cytosol. L-Valine:pyruvate aminotransferase (EC 2.6.1.66), no gene assigned.
- H2O + Acetyl-CoA + 3-Methyl-2-oxobutanoate => CoA + H+ + 2-Isopropylmalate in the cytosol. 3-Carboxy-3-hydroxy-4-methylpentanoate 3-methyl-2-oxobutanoate-lyase (EC 2.3.3.13, 4.1.3.12), no gene assigned.
- 2-Isopropylmalate <=> H2O + 2-Isopropylmaleate in the cytosol. 2-Isopropylmalate hydro-lyase (EC 4.2.1.33), no gene assigned.
- 3-Isopropylmalate <=> H2O + 2-Isopropylmaleate in the cytosol. 3-Isopropylmalate hydro-lyase (EC 4.2.1.33), no gene assigned.
- NAD + 3-Isopropylmalate <=> NADH + H+ + 2-isopropyl-3-oxosuccinate in the cytosol. 3-Isopropylmalate:NAD+ oxidoreductase (EC 1.1.1.85), no gene assigned.
- NADPH + H+ + 2-Oxo-3-hydroxyisovalerate => NADP + 2,3-Dihydroxy-isovalerate in the cytosol. (R)-2,3-Dihydroxy-3-methylbutanoate:NADP+ oxidoreductase (EC 1.1.1.86), no gene assigned.
- H2O + Pyruvate + Acetyl-CoA => CoA + H+ + D-Citramalate in the cytosol. rxn05109 (EC 2.3.3.-, 2.3.1.182), no gene assigned.
- D-Citramalate <=> H2O + Citraconate in the cytosol. (R)-2-Methylmalate hydro-lyase (EC 4.2.1.35), no gene assigned.
- Pyruvate + H+ + 2-Oxobutyrate => CO2 + 2-Aceto-2-hydroxybutanoate in the cytosol. 2-aceto-2-hydroxybutanoate synthase (EC 4.1.3.18), no gene assigned.
- 2-Aceto-2-hydroxybutanoate <=> (R)-3-Hydroxy-3-methyl-2-oxopentanoate in the cytosol. (S)-2-Aceto-2-hydroxybutanoate:NADP+ oxidoreductase (isomerizing) (EC 1.1.1.86, 5.4.99.3), no gene assigned.
- NADPH + H+ + (R)-3-Hydroxy-3-methyl-2-oxopentanoate => NADP + 2,3-Dihydroxy-3-methylvalerate in the cytosol. (R)-2,3-Dihydroxy-3-methylpentanoate:NADP+ oxidoreductase (EC 1.1.1.86), no gene assigned.
- 2,3-Dihydroxy-3-methylvalerate => H2O + 3MOP in the cytosol. (R)-2,3-Dihydroxy-3-methylpentanoate hydro-lyase (EC 4.2.1.9), no gene assigned.

Subsystem: Valine, leucine and isoleucine biosynthesis